# Tnfsf10
Organism: Mus musculus (translated from human by orthology)
Identifier: P50592
Protein name: Tumor necrosis factor ligand superfamily member 10

Regulation collected from pathway and interaction resources:
Tnfrsf10b (Tumor necrosis factor receptor superfamily member 10B) activates Tnfsf10 [BioGRID, CellCall, Cui2007, HINT, HPMR, HPRD, InnateDB, IntAct, Lit-BM-17, Macrophage, Ramilowski2015, SPIKE, Wang; PMID 11094155, 9311998, 10542098, 10549288, 10893238, 10894160, 10894161, 15110168, 15688023, 19427028, 20097879, 20103630, 21459798, 21525171, 21822306, 22266862, 23678861, 25043603, 26457518, 9325248, 15766588, 9082980, 16227629, 22585859, 12628743, 9242610, 16189514]
Foxo3 (Forkhead box protein O3) activates Tnfsf10 [ACSN, SPIKE; PMID 10783894, 11094066, 11154281, 11994454, 15509806, 16288288, 17646672, 18644865, 20673124, 12351634]
Foxo1 (Forkhead box protein O1) acts on Tnfsf10 [ACSN, SPIKE; PMID 10783894, 11094066, 11994454, 15668399, 17646672, 20673124, 12351634]
Irf1 (Interferon regulatory factor 1) activates Tnfsf10 [HINT, SPIKE; PMID 15241475, 17617740, 19129219]
Tnfrsf11b (Tumor necrosis factor receptor superfamily member 11B) acts on Tnfsf10 [CellPhoneDB, HPRD, Ramilowski2015; PMID 12221720, 9520411]
Signalling regulators without a cited paper, each activates Tnfsf10: Pycard [Wang]
Sp1 activates (majority of sources) or inhibits Tnfsf10 [ARACNe-GTEx, CytReg, ExTRI, NTNU.Curated, TRRUST, DoRothEA confidence A; PMID 17047073, 18701496, 20150555, 21603612, 22415975]
Egr1 (Early growth response protein 1) represses transcription of Tnfsf10 [ExTRI, GEREDB, TRRUST, DoRothEA confidence D; PMID 14557062, 17932312, 19724854, 23416169]
Foxo1 (Forkhead box protein O1) induces transcription of Tnfsf10 [CytReg, ExTRI, GEREDB, KEGG, NTNU.Curated, TFactS, TFe, TRRUST, DoRothEA confidence A; PMID 12351634, 15632117, 20200974, 23630076]
Foxo3 (Forkhead box protein O3) induces transcription of Tnfsf10 [CytReg, DoRothEA-A, ExTRI, IntAct, KEGG, NTNU.Curated, PAZAR, TFactS, TFe, TRRUST, DoRothEA confidence A; PMID 12351634, 12750477, 23630076, 27451907]
Irf1 (Interferon regulatory factor 1) induces transcription of Tnfsf10 [ARACNe-GTEx, CytReg, ExTRI, HOCOMOCO, TRRUST, DoRothEA confidence A; PMID 15241475, 16172134, 17617740, 21858676]
Rela (Transcription factor p65) activates (majority of sources) or inhibits Tnfsf10 [GEREDB, TRRUST, DoRothEA confidence D; PMID 11544302, 12615723, 20542572, 21243522]
Nfkb1 (Nuclear factor NF-kappa-B p105 subunit) activates (majority of sources) or inhibits Tnfsf10 [CytReg, RegNetwork, TRED, TRRUST, DoRothEA confidence A; PMID 11544302, 20542572, 21243522]
Irf4 (Interferon regulatory factor 4) represses transcription of Tnfsf10 [CytReg, ExTRI, NTNU.Curated; PMID 16172134, 22698399]
Rel induces transcription of Tnfsf10 [CytReg, RegNetwork, TRED, DoRothEA confidence D; PMID 11544302, 27132513]
Spi1 (Transcription factor PU.1) induces transcription of Tnfsf10 [CytReg, ExTRI, GOA, NTNU.Curated, PAZAR, DoRothEA confidence D; PMID 19749795, 28481873]
Tp53 (Cellular tumor antigen p53) induces transcription of Tnfsf10 [ExTRI, NTNU.Curated, RegNetwork, TRED, DoRothEA confidence D; PMID 14623878, 19106633]
Fosb (Protein FosB) induces transcription of Tnfsf10 [ExTRI, NTNU.Curated; PMID 18644981]
Foxo4 (Forkhead box protein O4) induces transcription of Tnfsf10 [KEGG, TRRUST, DoRothEA confidence A; PMID 23630076]
Foxp3 (Forkhead box protein P3) regulates transcription of Tnfsf10 [HTRIdb; PMID 20554955]
Hdac2 represses transcription of Tnfsf10 [TRRUST; PMID 23630076]
Irf2 (Interferon regulatory factor 2) induces transcription of Tnfsf10 [CytReg; PMID 15241475]
Irf3 (Interferon regulatory factor 3) induces transcription of Tnfsf10 [CytReg, ExTRI, NTNU.Curated; PMID 15994827]
Irf5 (Interferon regulatory factor 5) represses transcription of Tnfsf10 [CytReg; PMID 19028697]
Irf7 (Interferon regulatory factor 7) represses transcription of Tnfsf10 [CytReg; PMID 22698399]
Jund (Transcription factor JunD) induces transcription of Tnfsf10 [ExTRI, NTNU.Curated; PMID 18644981]
Nab2 (NGFI-A-binding protein 2) represses transcription of Tnfsf10 [SIGNOR; PMID 22128144]
Nfatc1 induces transcription of Tnfsf10 [CytReg, ExTRI, NTNU.Curated; PMID 21603612]
Nfatc2 (Nuclear factor of activated T-cells, cytoplasmic 2) induces transcription of Tnfsf10 [CytReg; PMID 21603612]
Nfatc3 induces transcription of Tnfsf10 [CytReg; PMID 21603612]
Nfatc4 (Nuclear factor of activated T-cells, cytoplasmic 4) represses transcription of Tnfsf10 [CytReg; PMID 21603612]
Nfil3 (Nuclear factor interleukin-3-regulated protein) inhibits (majority of sources) or activates Tnfsf10 [CytReg, ExTRI, NTNU.Curated, TRRUST, DoRothEA confidence D; PMID 23630076]
Nfkbia (NF-kappa-B inhibitor alpha) represses transcription of Tnfsf10 [TRRUST; PMID 11544302]
Ppara (Peroxisome proliferator-activated receptor alpha) induces transcription of Tnfsf10 [ExTRI, NTNU.Curated; PMID 21846721]
Runx1 represses transcription of Tnfsf10 [CytReg, ExTRI, PAZAR, DoRothEA confidence D; PMID 23492767]
Rxra (Retinoic acid receptor RXR-alpha) induces transcription of Tnfsf10 [CytReg; PMID 21846721]
Smad4 (SMAD family member 4) induces transcription of Tnfsf10 [ExTRI, NTNU.Curated; PMID 18644981]
Spib (Transcription factor Spi-B) induces transcription of Tnfsf10 [CytReg; PMID 22698399]
Stat1 represses transcription of Tnfsf10 [ARACNe-GTEx, CytReg, ExTRI, PAZAR, DoRothEA confidence D; PMID 17617740]
Stat5b (Signal transducer and activator of transcription 5B) induces transcription of Tnfsf10 [CytReg; PMID 24497979]
Tp63 (Tumor protein 63) induces transcription of Tnfsf10 [CytReg; PMID 27132513]
Binding partners, no direction known: Acp5 [HPRD, SPIKE; PMID 16169070]; Fadd [HINT, InnateDB, SPIKE, Wang; PMID 10894160, 10894161, 12198154, 16227629, 16801533, 19427028, 20097879, 21459798, 21525171, 21822306, 22266862, 23678861, 17145710]; Foxo6 [KEGG]; Tnfsf10 [HINT, HPRD; PMID 10485660, 10549288, 10651627, 10893238, 15110168, 25043603, 26457518]